A KEGG organism pathway
Organism: Thioploca ingrica (Prokaryotes > Bacteria > other Gammaproteobacteria > Thioploca)
Derived from the reference map by orthology, which does not show that the pathway is active here.

## Reaction sequence 1
Step 1: L-Glutamate => L-Glutamyl-tRNA(Glu). tRNA(Glu) + L-Glutamate + ATP <=> L-Glutamyl-tRNA(Glu) + Diphosphate + AMP (R05578, EC 6.1.1.17). Catalysed by glutamyl-tRNA synthetase: THII_1876.
Step 2: L-Glutamyl-tRNA(Glu) => (S)-4-Amino-5-oxopentanoate. L-Glutamyl-tRNA(Glu) + NADPH + H+ <=> (S)-4-Amino-5-oxopentanoate + tRNA(Glu) + NADP+ (R04109, EC 1.2.1.70). Catalysed by glutamyl-tRNA reductase: THII_2841.
Step 3: (S)-4-Amino-5-oxopentanoate => 5-Aminolevulinate. 5-Aminolevulinate <=> (S)-4-Amino-5-oxopentanoate (R02272, EC 5.4.3.8). Catalysed by glutamate-1-semialdehyde 2,1-aminomutase: THII_0726.
Step 4: 5-Aminolevulinate => Porphobilinogen. 2 5-Aminolevulinate <=> Porphobilinogen + 2 H2O (R00036, EC 4.2.1.24). Catalysed by porphobilinogen synthase: THII_0152.
Step 5: Porphobilinogen => Hydroxymethylbilane. 4 Porphobilinogen + H2O <=> Hydroxymethylbilane + 4 Ammonia (R00084, EC 2.5.1.61). Catalysed by hydroxymethylbilane synthase: THII_3233.
Step 6: Hydroxymethylbilane => Uroporphyrinogen III. Hydroxymethylbilane <=> Uroporphyrinogen III + H2O (R03165, EC 4.2.1.75). Catalysed by uroporphyrinogen-III synthase: THII_3743.
Step 7: Uroporphyrinogen III => Coproporphyrinogen III. Uroporphyrinogen III <=> Coproporphyrinogen III + 4 CO2 (R03197, EC 4.1.1.37). Catalysed by uroporphyrinogen decarboxylase: THII_1278.
Step 8: Coproporphyrinogen III => Protoporphyrinogen IX. Coproporphyrinogen III + 2 S-Adenosyl-L-methionine <=> Protoporphyrinogen IX + 2 CO2 + 2 L-Methionine + 2 5'-Deoxyadenosine (R06895, EC 1.3.98.3). Catalysed by oxygen-independent coproporphyrinogen III oxidase: THII_0102.
Step 9: Protoporphyrinogen IX => Protoporphyrin. Protoporphyrinogen IX + 3 Acceptor <=> Protoporphyrin + 3 Reduced acceptor (R12605, EC 1.3.99.-). Catalysed by protoporphyrinogen IX oxidase: THII_3410.
Step 10: Protoporphyrin => Heme. Protoporphyrin + Fe2+ <=> Heme + 2 H+ (R00310, EC 4.98.1.1). Catalysed by protoporphyrin/coproporphyrin ferrochelatase: THII_3715.

## Reaction sequence 2
Step 1: L-Glutamyl-tRNA(Glu) => (S)-4-Amino-5-oxopentanoate. Reaction R04109 (THII_2841), as in step 2 of reaction sequence 1.
Step 2: (S)-4-Amino-5-oxopentanoate => 5-Aminolevulinate. Reaction R02272 (THII_0726), as in step 3 of reaction sequence 1.
Step 3: 5-Aminolevulinate => Porphobilinogen. Reaction R00036 (THII_0152), as in step 4 of reaction sequence 1.
Step 4: Porphobilinogen => Hydroxymethylbilane. Reaction R00084 (THII_3233), as in step 5 of reaction sequence 1.
Step 5: Hydroxymethylbilane => Uroporphyrinogen III. Reaction R03165 (THII_3743), as in step 6 of reaction sequence 1.
Step 6: Uroporphyrinogen III => Precorrin 2. 2 S-Adenosyl-L-methionine + Uroporphyrinogen III <=> 2 S-Adenosyl-L-homocysteine + Precorrin 2 (R03194, EC 2.1.1.107). Catalysed by uroporphyrin-III C-methyltransferase / precorrin-2 dehydrogenase / sirohydrochlorin ferrochelatase: THII_0982.
Step 7: Precorrin 2 => Sirohydrochlorin. Precorrin 2 + NAD+ <=> Sirohydrochlorin + NADH + H+ (R03947, EC 1.3.1.76). Catalysed by uroporphyrin-III C-methyltransferase / precorrin-2 dehydrogenase / sirohydrochlorin ferrochelatase: THII_0982.
Step 8: Sirohydrochlorin => Siroheme. Siroheme + 2 H+ <=> Fe2+ + Sirohydrochlorin (R02864, EC 4.99.1.4). Catalysed by uroporphyrin-III C-methyltransferase / precorrin-2 dehydrogenase / sirohydrochlorin ferrochelatase: THII_0982.

## Further reactions
- Cobyrinate => Cob(II)yrinate a,c diamide. Cobyrinate + 2 L-Glutamine + 2 ATP + 2 H2O <=> Cob(II)yrinate a,c diamide + 2 L-Glutamate + 2 ADP + 2 Orthophosphate (R05815, EC 6.3.5.11). Catalysed by cobyrinic acid a,c-diamide synthase: THII_3809.
- Hydrogenobyrinate => Hydrogenobyrinate a,c diamide. Hydrogenobyrinate + 2 L-Glutamine + 2 ATP + 2 H2O <=> Hydrogenobyrinate a,c diamide + 2 Orthophosphate + 2 L-Glutamate + 2 ADP (R05224, EC 6.3.5.9). Catalysed by cobyrinic acid a,c-diamide synthase: THII_3809.
- Cob(II)yrinate a,c diamide => Adenosyl cobyrinate a,c diamide. 2 ATP + 2 Cob(II)yrinate a,c diamide + [Reduced NADPH---hemoprotein reductase] <=> 2 Triphosphate + 2 Adenosyl cobyrinate a,c diamide + [Oxidized NADPH---hemoprotein reductase] (R12184, EC 2.5.1.17). Catalysed by cob(I)alamin adenosyltransferase: THII_3299.
- Coproporphyrin III => Fe-coproporphyrin III. Fe-coproporphyrin III + 2 H+ <=> Coproporphyrin III + Fe2+ (R11329, EC 4.99.1.9). Catalysed by protoporphyrin/coproporphyrin ferrochelatase: THII_3715.
- Siroheme => 12,18-Didecarboxysiroheme. Siroheme <=> 12,18-Didecarboxysiroheme + 2 CO2 (R12000, EC 4.1.1.111). Catalysed by siroheme decarboxylase: THII_2878, THII_2879, THII_2880, THII_2881.
- Cob(I)yrinate a,c diamide => Adenosyl cobyrinate a,c diamide. Cob(I)yrinate a,c diamide + ATP <=> Adenosyl cobyrinate a,c diamide + Triphosphate (R05220, EC 2.5.1.17). Catalysed by cob(I)alamin adenosyltransferase: THII_3299.
- Uroporphyrinogen I => Coproporphyrinogen I. Uroporphyrinogen I <=> Coproporphyrinogen I + 4 CO2 (R04972, EC 4.1.1.37). Catalysed by uroporphyrinogen decarboxylase: THII_1278.
- Cob(I)alamin => Cobamide coenzyme. ATP + Cob(I)alamin <=> Triphosphate + Cobamide coenzyme (R01492, EC 2.5.1.17). Catalysed by cob(I)alamin adenosyltransferase: THII_3299.
- Cobinamide => Adenosyl cobinamide. ATP + Cobinamide <=> Triphosphate + Adenosyl cobinamide (R07268, EC 2.5.1.17). Catalysed by cob(I)alamin adenosyltransferase: THII_3299.

The pathway described above: Porphyrin metabolism - Thioploca ingrica
KEGG pathway tig00860
Class: Metabolism > Metabolism of cofactors and vitamins

Porphyrins are a group of chemical compounds with the backbone ring structure consisting of four linked pyrrole units. Metal complexes of porphyrins, as well as those of corrinoids with the one-carbon shorter ring structure, play important biological roles. They include iron-containing heme, magnesium-containing chlorophyll, nickel-containing coenzyme F430 and cobalt-containing cobamide (such as vitamin B12 coenzyme) as shown in this map.

## Modules complete in this genome
- Heme biosynthesis, plants and bacteria, glutamate => heme (M00121)
- Siroheme biosynthesis, glutamyl-tRNA => siroheme (M00846)
